# beta-Alanine metabolism - Methanocaldococcus jannaschii
KEGG pathway mja00410
Organism: Methanocaldococcus jannaschii (Prokaryotes > Archaea > Methanobacteriota > Methanocaldococcus)
Genes are placed on KEGG's reference pathway by orthology. The organism may not use every step.
Class: Metabolism > Metabolism of other amino acids

## Reactions
  beta-Alanine => D-4'-Phosphopantothenate. ATP + (R)-4-Phosphopantoate + beta-Alanine <=> AMP + Diphosphate + D-4'-Phosphopantothenate (R09379, EC 6.3.2.36). Catalysed by 4-phosphopantoate---beta-alanine ligase: MJ_0209.
  L-Aspartate => beta-Alanine. L-Aspartate <=> beta-Alanine + CO2 (R00489, EC 4.1.1.11). Catalysed by tyrosine decarboxylase / aspartate 1-decarboxylase: MJ_0050.

## Compounds on the reference map, across all species
Acetyl-CoA; L-Aspartate; Malonyl-CoA; beta-Alanine; Propanoyl-CoA; Uracil; L-Histidine; 3-Oxopropanoate; Spermidine; 4-Aminobutanoate; Malonate; Carnosine; 5,6-Dihydrouracil; 4-Aminobutyraldehyde; Spermine; Propynoate; Pantothenate; Propenoyl-CoA; 1,3-Diaminopropane; 3-Hydroxypropanoate; N-Acetyl-beta-alanine; beta-Alanyl-N(pi)-methyl-L-histidine; beta-Alanyl-CoA; 3-Ureidopropionate; D-4'-Phosphopantothenate; Quinolinate; beta-Alanyl-L-arginine; beta-Alanyl-L-lysine; 3-Aminopropanal; 3-Hydroxypropionyl-CoA; beta-Nitropropanoate; 3-Aminopropiononitrile

## Related pathways
  Pyrimidine metabolism; Alanine, aspartate and glutamate metabolism; Arginine and proline metabolism; Propanoate metabolism; Pantothenate and CoA biosynthesis
